Organism: Vulgatibacter incomptus. Proteins placed by automatic annotation (unreviewed entries).

Sub-pathway: GMP from XMP (L-Gln route)
Step 1 of 1: GMP synthase (glutamine-hydrolyzing) (EC 6.3.5.2). Genes: guaA (AKJ08_1294, A0A0K1PBN3)
  XMP + L-glutamine + ATP + H2O = GMP + L-glutamate + AMP + diphosphate + 2 H(+) [RHEA:11680]

Pathway: GMP biosynthesis (purine metabolism) in Vulgatibacter incomptus.
